Cell wall organisation > lignin > monolignol conjugation and polymerization > lignin peroxidase
Magnolia biondii, MapMan bin assignment (PLAZA 5.0)

Identifier: 21.6.2.3
Parent bin: Cell wall organisation > lignin > monolignol conjugation and polymerization

Genes assigned to this bin (3):
- MBI10_g00744_MAGBIO
- MBI16_g23835_MAGBIO
- MBI16_g23837_MAGBIO
